One subsystem of EMBL GEMs Corynebacterium renale CIP 52 96, a genome-scale metabolic model of Corynebacterium renale CIP 52 96: 4 reactions and 1 gene.
The model file names no subsystems; reactions are grouped by the subsystem or pathway that their identifiers have in BiGG, VMH, KEGG or MetaCyc, so a group may be only a fragment of its pathway.

1. Arabinose reductase, EC 1.1.1.2, 1.1.1.21
   L-Arabinose + H+ + NADPH <=> NADP+ + L Arabinitol  (cytosol)

2. Glyoxalate carboligase, EC 4.1.1.47
   2 Glyoxylate + H+ => CO2 + 2 Hydroxy 3 oxopropanoate  (cytosol)

3. 2 hydroxy 3 oxopropionate reductase  NAD, EC 1.1.1, 1.1.1.60
   (R)-Glycerate + NAD+ <=> H+ + NADH + 2 Hydroxy 3 oxopropanoate  (cytosol)
   Genes: WP_048380031.1

4. Gluconokinase, EC 2.7.1.12
   ATP + D Gluconate => 6-Phospho-D-gluconate + ADP + H+  (cytosol)

Subsystem: Carbohydrates and related molecules